Pathway: INO80 family mediated chromatin remodeling pathway
Species: Ictidomys tridecemlineatus
Database: Rat Genome Database Pathway Ontology annotations
Description: The INO80 (inositol requiring 80) family of remodelers has been initially purified from Saccharomyces cerevisiae. It promotes transcriptional activation and DNA repair.
Identifier: PW:0001408
Parent terms: is a chromatin remodeling pathway
Evidence codes: ISO sequence orthology

Genes annotated directly (33):
- Actr8 (actin related protein 8): ISO PMID:21502417
- Kat5 (lysine acetyltransferase 5): ISO PMID:21502417
- Dmap1 (DNA methyltransferase 1 associated protein 1): ISO PMID:21502417
- Yy1 (YY1 transcription factor): ISO PMID:21502417
- Ino80b (INO80 complex subunit B): ISO PMID:21502417
- Uchl5 (ubiquitin C-terminal hydrolase L5): ISO PMID:21502417
- Actr6 (actin related protein 6): ISO PMID:21502417
- Morf4l1 (mortality factor 4 like 1): ISO PMID:21502417
- Mcrs1 (microspherule protein 1): ISO PMID:21502417
- Epc2 (enhancer of polycomb 2): ISO PMID:21502417
- Epc1 (enhancer of polycomb 1): ISO PMID:21502417
- Ino80 (INO80 complex ATPase subunit): ISO PMID:21502417
- Nfrkb (nuclear factor related to kappaB binding protein): ISO PMID:21502417
- Ino80e (INO80 complex subunit E): ISO PMID:21502417
- Ruvbl1 (RuvB like AAA ATPase 1): ISO PMID:21502417
- Vps72 (vacuolar protein sorting 72 homolog): ISO PMID:21502417
- Actb (actin beta): ISO PMID:21502417
- Morf4l2 (mortality factor 4 like 2): ISO PMID:21502417
- Mrgbp (MRG domain binding protein): ISO PMID:21502417
- Znhit1 (zinc finger HIT-type containing 1): ISO PMID:21502417
- Ino80c (INO80 complex subunit C): ISO PMID:21502417
- Brd8 (bromodomain containing 8): ISO PMID:21502417
- Ep400 (E1A binding protein p400): ISO PMID:21502417
- Tfpt (TCF3 fusion partner): ISO PMID:21502417
- Ruvbl2 (RuvB like AAA ATPase 2): ISO PMID:21502417
- Actl6a (actin like 6A): ISO PMID:21502417
- Trrap (transformation/transcription domain associated protein): ISO PMID:21502417
- Ing3 (inhibitor of growth family member 3): ISO PMID:21502417
- Srcap (Snf2 related CREBBP activator protein): ISO PMID:21502417
- Ino80d (INO80 complex subunit D): ISO PMID:21502417
- Meaf6 (MYST/Esa1 associated factor 6): ISO PMID:21502417
- Yeats4 (YEATS domain containing 4): ISO PMID:21502417
- Actr5 (actin related protein 5): ISO PMID:21502417
